# Redox homeostasis > reactive carbonyl scavenging > oxylipin carbonyl degradation

Organism: Manihot esculenta
Source: MapMan bin assignment (MapMan store resource 540)

Redox homeostasis > reactive carbonyl scavenging > oxylipin carbonyl degradation > plastidial oxoene reductase (ceQORH) (5):
manes.s092500, manes.12g049800, manes.s092400, LOC110627809, LOC110628245

Redox homeostasis > reactive carbonyl scavenging > oxylipin carbonyl degradation > plastidial alkenal/alkenone oxidoreductase (AOR) (2):
- LOC110605038 (2-methylene-furan-3-one reductase)
- LOC110629066 (2-methylene-furan-3-one reductase)

Identifier: 10.7.1
Parent bin: Redox homeostasis > reactive carbonyl scavenging
Child terms with annotated genes: Redox homeostasis > reactive carbonyl scavenging > oxylipin carbonyl degradation > plastidial oxoene reductase (ceQORH) (5); Redox homeostasis > reactive carbonyl scavenging > oxylipin carbonyl degradation > plastidial alkenal/alkenone oxidoreductase (AOR) (2)
